Organism: Trichinella britovi. Proteins placed by automatic annotation (unreviewed entries).

Sub-pathway: D-glyceraldehyde 3-phosphate and acetaldehyde from 2-deoxy-alpha-D-ribose 1-phosphate
Step 2 of 2: deoxyribose-phosphate aldolase (EC 4.1.2.4). Genes: Dera (T03_11183, A0A0V1C9Z4)
  2-deoxy-D-ribose 5-phosphate = D-glyceraldehyde 3-phosphate + acetaldehyde [RHEA:12821]

Pathway: 2-deoxy-D-ribose 1-phosphate degradation (carbohydrate degradation) in Trichinella britovi.
